Organism: Rattus norvegicus (translated from human by orthology)

Regulation collected from pathway and interaction resources:
1. Tbx20 represses transcription of [this gene product] [GEREDB, GOA; PMID 15843407, 15901664, 19661464]
2. E2f4 represses transcription of [this gene product] [ExTRI, HTRIdb, NTNU.Curated; PMID 22002537, 17531812]
3. Mitf induces transcription of [this gene product] [ExTRI, NTNU.Curated, TFactS, DoRothEA confidence D; PMID 10770922, 1999537]
4. Pax3 induces transcription of [this gene product] [ExTRI, SIGNOR; PMID 23020925, 25211658]
5. A6JUS1 represses transcription of [this gene product] [GOA; PMID 17259303]

Target: Tbx2
Identifier: F1M0C0